Protein lipoylation via endogenous pathway in Dinghuibacter silviterrae

Class: Protein modification. Proteins placed by automatic annotation (unreviewed entries).

Sub-pathway: protein N(6)-(lipoyl)lysine from octanoyl-[acyl-carrier-protein]
Step 1 of 2: lipoyl(octanoyl) transferase (EC 2.3.1.181). Genes: lipB (EDB95_4338, A0A4R8DGC7)
  octanoyl-[ACP] + L-lysyl-[protein] = N(6)-octanoyl-L-lysyl-[protein] + holo-[ACP] + H(+) [RHEA:17665]
Step 2 of 2: lipoyl synthase (EC 2.8.1.8). Genes: lipA (EDB95_2834, A0A4R8DX49)
  [[Fe-S] cluster scaffold protein carrying a second [4Fe-4S](2+) cluster] + N(6)-octanoyl-L-lysyl-[protein] + 2 oxidized [2Fe-2S]-[ferredoxin] + 2 S-adenosyl-L-methionine + 4 H(+) = [[Fe-S] cluster scaffold protein] + N(6)-[(R)-dihydrolipoyl]-L-lysyl-[protein] + 4 Fe(3+) + 2 hydrogen sulfide + 2 5'-deoxyadenosine + 2 L-methionine + 2 reduced [2Fe-2S]-[ferredoxin] [RHEA:16585]
